Organism: Bacillus gobiensis. Proteins placed by automatic annotation (unreviewed entries).

Other members. Genes: efp (AM592_08205, A0A0M4FQR0)

Pathway: polypeptide chain elongation (protein biosynthesis) in Bacillus gobiensis.
